# Glycerolipid metabolism - Bradyrhizobium yuanmingense CB1024
KEGG pathway byu00561
Organism: Bradyrhizobium yuanmingense CB1024 (Prokaryotes > Bacteria > Alphaproteobacteria > Hyphomicrobiales)
Genes are placed on KEGG's reference pathway by orthology. The organism may not use every step.
Only part of this genome's gene assignments is listed here.
Class: Metabolism > Lipid metabolism

[Reactions]
  Glycerol => sn-Glycerol 3-phosphate. ATP + Glycerol <=> ADP + sn-Glycerol 3-phosphate (R00847, EC 2.7.1.30). Catalysed by glycerol kinase: glpK (N2605_30030).
